XMP biosynthesis via de novo pathway in Notoacmeibacter marinus

Class: Purine metabolism. Proteins placed by automatic annotation (unreviewed entries).

Sub-pathway: XMP from IMP
Step 1 of 1: IMP dehydrogenase (EC 1.1.1.205). Genes: guaB (B7H23_00180, A0A231V1J8)
  IMP + NAD(+) + H2O = XMP + NADH + H(+) [RHEA:11708]
